Organism: Anthoceros agrestis
Source: MapMan bin assignment (PLAZA 5.0)

Genes assigned to this bin (1):
- AagrBONN_evm.TU.Sc2ySwM_228.3529

MapMan bin: RNA biosynthesis > transcriptional regulation > transcription factor (HSF)
Identifier: 15.5.13
Parent bin: RNA biosynthesis > transcriptional regulation
